Organism: Mycobacterium triviale. Proteins placed by automatic annotation (unreviewed entries).

Sub-pathway: CDP-diacylglycerol from sn-glycerol 3-phosphate
Step 3 of 3: phosphatidate cytidylyltransferase (EC 2.7.7.41). Genes: AWC30_01855 (A0A1X2EQG2)
  a 1,2-diacyl-sn-glycero-3-phosphate + CTP + H(+) = a CDP-1,2-diacyl-sn-glycerol + diphosphate [RHEA:16229]

Pathway: CDP-diacylglycerol biosynthesis (phospholipid metabolism) in Mycobacterium triviale.
